One subsystem of 2585119.3 (emmamglass/ProbioticsAndWomensHealth), a genome-scale metabolic model of Alistipes dispar: 6 reactions and 20 genes.
The model file names no subsystems; reactions are grouped by the subsystem or pathway that their identifiers have in BiGG, VMH, KEGG or MetaCyc, so a group may be only a fragment of its pathway.
Gene identifiers with a prefix, such as ada:A5CPEGH6_18730, appear to be sequence matches in KEGG and can belong to other species.

1. R06099, EC 3.2.1.23
   LacCer + H2O ⇌ alpha-D-Galactose + Glucocerebroside  (cytosol)
   Genes: ada:A5CPEGH6_18730 or ada:A5CPEGH6_13030 or ada:A5CPEGH6_17830 or alus:STSP2_02529 or lrs:PX52LOC_03356 or bcel:BcellWH2_02728 or ada:A5CPEGH6_19340 or ttj:TTHB032 or ada:A5CPEGH6_06540 or ada:A5CPEGH6_23160

2. D-Glucosyl-N-acylsphingosine glucohydrolase, EC 3.2.1.45
   H2O + Glucocerebroside ⇌ Ceramide + ALPHA-D-GLUCOSE  (cytosol)
   Genes: ada:A5CPEGH6_09290

3. N-Acylsphingosine amidohydrolase, EC 3.5.1.23
   Ceramide + H2O ⇌ Sphingoid + Fatty acid  (cytosol)
   Genes: nfr:ERS450000_03561

4. Digalactosylceramide galactohydrolase, EC 3.2.1.22
   Digalactosylceramide + H2O ⇌ Cerebroside + beta D-Galactose  (cytosol)
   Genes: ada:A5CPEGH6_12420 or ada:A5CPEGH6_11100 or ada:A5CPEGH6_15780

5. Acylneuraminyl hydrolase, EC 3.2.1.18
   Cerebroside + 5-acetamido-3,5-dideoxy-D-glycero-beta-D-galacto-non-2-ulopyranosonate ⇌ GM4 + H2O  (cytosol)
   Genes: tpyo:X956_00875 or ada:A5CPEGH6_05410

6. Sulfatide sulfohydrolase, EC 3.1.6.1, 3.1.6.8
   Sulfatide + H2O ⇌ Sulfate + H+ + Cerebroside  (cytosol)
   Genes: gim:F1728_15760 or nko:Niako_0189 or btho:Btheta7330_04967

Subsystem: Sphingolipid metabolism